Citrate cycle (TCA cycle) - Strigops habroptila (Kakapo)
KEGG pathway shab00020
Organism: Strigops habroptila (Kakapo) (Eukaryotes > Animals > Birds > Psittaciformes)
Derived from the reference map by orthology, which does not show that the pathway is active here.
Class: Metabolism > Carbohydrate metabolism

The citrate cycle (TCA cycle, Krebs cycle) is an important aerobic pathway for the final steps of the oxidation of carbohydrates and fatty acids. The cycle starts with acetyl-CoA, the activated form of acetate, derived from glycolysis and pyruvate oxidation for carbohydrates and from beta oxidation of fatty acids. The two-carbon acetyl group in acetyl-CoA is transferred to the four-carbon compound of oxaloacetate to form the six-carbon compound of citrate. In a series of reactions two carbons in citrate are oxidized to CO2 and the reaction pathway supplies NADH for use in the oxidative phosphorylation and other metabolic processes. The pathway also supplies important precursor metabolites including 2-oxoglutarate. At the end of the cycle the remaining four-carbon part is transformed back to oxaloacetate. According to the genome sequence data, many organisms seem to lack genes for the full cycle, but contain genes for specific segments.

[Citrate cycle (TCA cycle, Krebs cycle) (module M00009, complete in this genome)]
1. Acetyl-CoA + Oxaloacetate <=> Citrate. Citrate + CoA <=> Acetyl-CoA + H2O + Oxaloacetate (R00351, EC 2.3.3.1). Catalysed by citrate synthase: CS (115618708).
2. Citrate <=> Isocitrate. Citrate <=> cis-Aconitate + H2O (R01325, EC 4.2.1.3). Catalysed by aconitate hydratase: ACO2 (115605027), ACO1 (115619853). Then: Isocitrate <=> cis-Aconitate + H2O (R01900, EC 4.2.1.3). Catalysed by aconitate hydratase: ACO2, ACO1. Alternatively: Citrate <=> Isocitrate (R01324, EC 4.2.1.3). Catalysed by aconitate hydratase: ACO2, ACO1.
3. Isocitrate => 2-Oxoglutarate. Isocitrate + NADP+ <=> Oxalosuccinate + NADPH + H+ (R01899, EC 1.1.1.42). Catalysed by isocitrate dehydrogenase: IDH2 (115612947), IDH1 (115608747). Then: Oxalosuccinate <=> 2-Oxoglutarate + CO2 (R00268, EC 1.1.1.42). Catalysed by isocitrate dehydrogenase: IDH2, IDH1. Alternatively: Isocitrate + NADP+ <=> 2-Oxoglutarate + CO2 + NADPH + H+ (R00267, EC 1.1.1.42). Catalysed by isocitrate dehydrogenase: IDH2, IDH1. Alternatively: Isocitrate + NAD+ <=> 2-Oxoglutarate + CO2 + NADH + H+ (R00709, EC 1.1.1.41). Catalysed by isocitrate dehydrogenase (NAD+): IDH3B (115610592), IDH3A (115613033), IDH3G (115602833).
4. 2-Oxoglutarate + Enzyme N6-(lipoyl)lysine => [Dihydrolipoyllysine-residue succinyltransferase] S-succinyldihydrolipoyllysine. 2-Oxoglutarate + Thiamin diphosphate <=> 3-Carboxy-1-hydroxypropyl-ThPP + CO2 (R00621, EC 1.2.4.2). Catalysed by 2-oxoglutarate dehydrogenase E1 component: OGDH (115618506), OGDHL (115608636). Then: 3-Carboxy-1-hydroxypropyl-ThPP + Enzyme N6-(lipoyl)lysine <=> [Dihydrolipoyllysine-residue succinyltransferase] S-succinyldihydrolipoyllysine + Thiamin diphosphate (R03316, EC 1.2.4.2). Catalysed by 2-oxoglutarate dehydrogenase E1 component: OGDH, OGDHL. Alternatively: 2-Oxoglutarate + Enzyme N6-(lipoyl)lysine <=> [Dihydrolipoyllysine-residue succinyltransferase] S-succinyldihydrolipoyllysine + CO2 (R01700, EC 1.2.4.2). Catalysed by 2-oxoglutarate dehydrogenase E1 component: OGDH, OGDHL.
5. [Dihydrolipoyllysine-residue succinyltransferase] S-succinyldihydrolipoyllysine <=> Succinyl-CoA + Enzyme N6-(dihydrolipoyl)lysine. Succinyl-CoA + Enzyme N6-(dihydrolipoyl)lysine <=> CoA + [Dihydrolipoyllysine-residue succinyltransferase] S-succinyldihydrolipoyllysine (R02570, EC 2.3.1.61). Catalysed by 2-oxoglutarate dehydrogenase E2 component (dihydrolipoamide succinyltransferase): DLST (115607052).
6. Enzyme N6-(dihydrolipoyl)lysine <=> Enzyme N6-(lipoyl)lysine. Enzyme N6-(dihydrolipoyl)lysine + NAD+ <=> Enzyme N6-(lipoyl)lysine + NADH + H+ (R07618, EC 1.8.1.4). Catalysed by dihydrolipoyl dehydrogenase: DLD (115604840).
7. Succinyl-CoA <=> Succinate. GTP + Succinate + CoA <=> GDP + Orthophosphate + Succinyl-CoA (R00432, EC 6.2.1.4). Catalysed by succinyl-CoA synthetase alpha subunit: SUCLG1 (115610370); succinyl-CoA synthetase beta subunit: SUCLG2 (115614564), SUCLA2 (115603981). Alternatively: ITP + Succinate + CoA <=> IDP + Orthophosphate + Succinyl-CoA (R00727, EC 6.2.1.4). Catalysed by succinyl-CoA synthetase alpha subunit: SUCLG1; succinyl-CoA synthetase beta subunit: SUCLG2, SUCLA2.
8. Succinate <=> Fumarate. Quinone + Succinate <=> Hydroquinone + Fumarate (R02164, EC 1.3.5.1). Catalysed by succinate dehydrogenase (ubiquinone) flavoprotein subunit: SDHA (115617924); succinate dehydrogenase (ubiquinone) iron-sulfur subunit: SDHB (115617324); succinate dehydrogenase (ubiquinone) cytochrome b560 subunit: SDHC (115602696); succinate dehydrogenase (ubiquinone) membrane anchor subunit: SDHD (115616295).
9. Fumarate <=> (S)-Malate. (S)-Malate <=> Fumarate + H2O (R01082, EC 4.2.1.2). Catalysed by fumarate hydratase, class II: FH (115617933).
10. (S)-Malate <=> Oxaloacetate. (S)-Malate + NAD+ <=> Oxaloacetate + NADH + H+ (R00342, EC 1.1.1.37). Catalysed by malate dehydrogenase: MDH1 (115609252); malate dehydrogenase: MDH2 (115601841).

[Pyruvate oxidation, pyruvate => acetyl-CoA (module M00307, complete in this genome)]
1. Pyruvate + Thiamin diphosphate => 2-(alpha-Hydroxyethyl)thiamine diphosphate. Pyruvate + Thiamin diphosphate <=> 2-(alpha-Hydroxyethyl)thiamine diphosphate + CO2 (R00014, EC 1.2.4.1). Catalysed by pyruvate dehydrogenase E1 component subunit alpha: 115603670, PDHA1 (115603671); pyruvate dehydrogenase E1 component subunit beta: PDHB (115614774).
2. 2-(alpha-Hydroxyethyl)thiamine diphosphate + Enzyme N6-(lipoyl)lysine <=> [Dihydrolipoyllysine-residue acetyltransferase] S-acetyldihydrolipoyllysine + Thiamin diphosphate (R03270, EC 1.2.4.1). Catalysed by pyruvate dehydrogenase E1 component subunit alpha: 115603670, PDHA1; pyruvate dehydrogenase E1 component subunit beta: PDHB.
3. [Dihydrolipoyllysine-residue acetyltransferase] S-acetyldihydrolipoyllysine <=> Acetyl-CoA + Enzyme N6-(dihydrolipoyl)lysine. Acetyl-CoA + Enzyme N6-(dihydrolipoyl)lysine <=> CoA + [Dihydrolipoyllysine-residue acetyltransferase] S-acetyldihydrolipoyllysine (R02569, EC 2.3.1.12). Catalysed by pyruvate dehydrogenase E2 component (dihydrolipoyllysine-residue acetyltransferase): DLAT (115616296).
  Alternative to steps 1-3: Pyruvate => Acetyl-CoA. Pyruvate + CoA + NAD+ <=> Acetyl-CoA + CO2 + NADH + H+ (R00209, EC 1.2.1.104). Catalysed by pyruvate dehydrogenase E1 component subunit alpha: 115603670, PDHA1; pyruvate dehydrogenase E1 component subunit beta: PDHB; dihydrolipoyl dehydrogenase: DLD; pyruvate dehydrogenase E2 component (dihydrolipoyllysine-residue acetyltransferase): DLAT.
4. Enzyme N6-(dihydrolipoyl)lysine <=> Enzyme N6-(lipoyl)lysine. Reaction R07618 (DLD), as in step 6 of module M00009.

[Further reactions]
  Acetyl-CoA + Oxaloacetate <=> Citrate. ATP + Citrate + CoA <=> ADP + Orthophosphate + Acetyl-CoA + Oxaloacetate (R00352, EC 2.3.3.8). Catalysed by ATP citrate (pro-S)-lyase: ACLY (115617587).
  Oxaloacetate => Phosphoenolpyruvate. GTP + Oxaloacetate <=> GDP + Phosphoenolpyruvate + CO2 (R00431, EC 4.1.1.32). Catalysed by phosphoenolpyruvate carboxykinase (GTP): 115603309, PCK1 (115615383).
  Oxaloacetate => Phosphoenolpyruvate. ITP + Oxaloacetate <=> IDP + Phosphoenolpyruvate + CO2 (R00726, EC 4.1.1.32). Catalysed by phosphoenolpyruvate carboxykinase (GTP): 115603309, PCK1.
  Pyruvate => Oxaloacetate. ATP + Pyruvate + HCO3- <=> ADP + Orthophosphate + Oxaloacetate (R00344, EC 6.4.1.1). Catalysed by pyruvate carboxylase: PC (115602988).

[Compounds on the reference map, across all species]
Pyruvate; Acetyl-CoA; 2-Oxoglutarate; Oxaloacetate; Succinate; Thiamin diphosphate; Phosphoenolpyruvate; Succinyl-CoA; Fumarate; (S)-Malate; Citrate; Isocitrate; cis-Aconitate; 2-(alpha-Hydroxyethyl)thiamine diphosphate; Oxalosuccinate; 3-Carboxy-1-hydroxypropyl-ThPP; Enzyme N6-(lipoyl)lysine; Enzyme N6-(dihydrolipoyl)lysine; [Dihydrolipoyllysine-residue succinyltransferase] S-succinyldihydrolipoyllysine; [Dihydrolipoyllysine-residue acetyltransferase] S-acetyldihydrolipoyllysine

[Modules complete in this genome]
  Citrate cycle, first carbon oxidation, oxaloacetate => 2-oxoglutarate (M00010)
  Citrate cycle, second carbon oxidation, 2-oxoglutarate => oxaloacetate (M00011)
  Gluconeogenesis, oxaloacetate => fructose-6P (M00003)
  Citrate cycle (TCA cycle, Krebs cycle) (M00009)
  Pyruvate oxidation, pyruvate => acetyl-CoA (M00307)

[Related pathways]
  Glycolysis / Gluconeogenesis; Ascorbate and aldarate metabolism; Fatty acid biosynthesis; Fatty acid elongation; Fatty acid degradation; Oxidative phosphorylation; Arginine biosynthesis; Alanine, aspartate and glutamate metabolism; Valine, leucine and isoleucine degradation; Tyrosine metabolism; D-Amino acid metabolism; Glyoxylate and dicarboxylate metabolism
